AGORA2 Peptostreptococcus stis DSM 17678: genome-scale metabolic model of Peptostreptococcus stis DSM 17678 (version 2.01)
AGORA2 reconstructs the metabolism of human-associated microbes: drafts from KBase/ModelSEED refined with the DEMETER pipeline (Heinken et al. 2023, PMID 36658342).

The model has 1039 reactions, 995 metabolites and 555 genes. Metabolites by compartment: cytoplasm 871, extracellular 124.
Reactions are grouped by the subsystem they have in other AGORA2 strains.

Subsystems (reactions, genes):
- Glycerophospholipid metabolism: 167, 19
- Exchange/demand reaction: 139, 108
- Transport, extracellular: 135, 68
- Fatty acid synthesis: 85, 5
- Cell wall biosynthesis: 60, 23
- Nucleotide interconversion: 48, 27
- Vitamin B12 metabolism: 27, 20
- Glycolysis/gluconeogenesis: 22, 22
- Folate metabolism: 20, 13
- Peptide metabolism: 18, 3
- NAD metabolism: 15, 14
- Terpenoid backbone biosynthesis: 14, 9
- Methionine and cysteine metabolism: 13, 13
- Pentose phosphate pathway: 13, 13
- Thiamine metabolism: 12, 12
- Glycine, serine, alanine, and threonine metabolism: 12, 13
- Arginine and proline metabolism: 11, 13
- CoA synthesis: 11, 11
- Valine, leucine, and isoleucine metabolism: 11, 7
- Purine synthesis: 11, 9
- Vitamin B2 metabolism: 11, 9
- Lysine metabolism: 10, 11
- Pyruvate metabolism: 10, 9
- Alanine and aspartate metabolism: 10, 14
- Starch and sucrose metabolism: 10, 5
- Pyrimidine synthesis: 10, 13
- Phenylalanine metabolism: 10, 16
- Purine catabolism: 9, 7
- Citric acid cycle: 8, 6
- Aminosugar metabolism: 8, 6
- Pyrimidine catabolism: 8, 9
- Glutamate metabolism: 8, 8
- Butanoate metabolism: 7, 4
- Vitamin B6 metabolism: 7, 9
- Tryptophan metabolism: 6, 8
- Propanoate metabolism: 5, 5
- Tyrosine metabolism: 4, 12
- Nucleotide salvage pathway: 4, 5
- Drug metabolism: 4, 3
- Heme synthesis: 4, 4
- Cholesterol metabolism: 4, 3
- Fructose and mannose metabolism: 4, 5
- Galactose metabolism: 3, 3
- Pentose and glucuronate interconversions: 3, 3
- Sulfur metabolism: 3, 5
- Beta-alanine metabolism: 2, 3
- Fatty acid oxidation: 2, 3
- Glutathione metabolism: 2, 3
- Respiration: 2, 9
- Biotin metabolism: 2, 4
- Urea cycle: 2, 2
- ROS detoxification: 2, 2
- Histidine metabolism: 1, 1
- tRNA Charging: 1, 1
- Glyoxylate and dicarboxylate metabolism: 1, 1
- Miscellaneous: 1, 1
- Lipopolysaccharide biosynthesis: 1, 1
- Taurine and hypotaurine metabolism: 1, 1
- Ubiquinone and other terpenoid-quinone biosynthesis: 1, 1
- Oxidative phosphorylation: 1, 1
- Others: 1, 1
- Unassigned: 1, 1
- Reactions with no subsystem: 1, 0

Biomass reaction biomass081: 0.0079397 10-Formyltetrahydrofolate + 0.0079397 2-Demethylmenaquinone 8 + 0.0079397 5-Methyltetrahydrofolate + 0.0079397 acyl carrier protein + 0.0018061 Peptidoglycan polymer (n subunits) + 0.0079397 Adenosylcobalamin + 0.0018061 Anteisoheptadecanoyllipoteichoic acid (n=24), linked, unsubstituted + 0.0018061 Anteisoheptadecanoyllipoteichoic acid (n=24), linked, N-acetyl-D-glucosamine + 0.0018061 Anteisoheptadecanoyllipoteichoic acid (n=24), linked, D-alanine substituted + 0.0018061 Anteisoheptadecanoyllipoteichoic acid (n=24), linked, glucose substituted + 0.26756 L-alanine + 0.0079397 S-Adenosyl-L-methionine + 0.1934 L-arginine + 0.14833 L-asparagine + 0.14833 L-aspartate + 41.2914 ATP + 0.0079397 calcium(2+) + 0.0079397 Chloride + 0.0085871 cardiolipin (tetraoctadecanoyl, n-C18:0) + 0.0085871 cardiolipin (14-methyl-hexadecanoyl, anteiso-C17) + 0.0085871 cardiolipin (15-methyl-hexadecanoyl, iso-C17) + 0.0079397 Coenzyme A + 0.0079397 Co2+ + 0.026124 CTP + 0.0079397 Cu2+ + 0.056954 L-cysteine + 0.017023 dATP + 0.009854 dCTP + 0.009854 dGTP + DNA replication + 0.017023 dTTP + 0.0079397 Flavin adenine dinucleotide oxidized + 0.0079397 Fe2+ + 0.0079397 Fe3+ + 0.26101 L-glutamine + 0.26101 L-glutamate + 0.40933 Glycine + 0.0018061 glycerol teichoic acid (n=45), linked, unsubstituted + 0.0018061 glycerol teichoic acid (n=45), linked, D-ala substituted + 0.0018061 glycerol teichoic acid (n=45), linked, glucose substituted + 0.0079397 Reduced glutathione + 0.042403 GTP + 41.257 proton + 0.081948 L-histidine + 0.0018061 Isoheptadecanoyllipoteichoic acid (n=24), linked, unsubstituted + 0.0018061 Isoheptadecanoyllipoteichoic acid (n=24), linked, N-acetyl-D-glucosamine + 0.0018061 Isoheptadecanoyllipoteichoic acid (n=24), linked, D-alanine substituted + 0.0018061 Isoheptadecanoyllipoteichoic acid (n=24), linked, glucose substituted + 0.27043 L-isoleucine + 0.0079397 potassium + 0.34746 L-leucine + 0.3237 L-lysine + 0.1135 L-methionine + 0.0079397 magnesium + 0.0079397 Mn2+ + 0.0079397 Menaquinone 8 + 0.0079397 Nicotinamide adenine dinucleotide + 0.0079397 Nicotinamide adenine dinucleotide phosphate + 0.0085871 phosphatidylethanolamine (dioctadecanoyl, n-C18:0) + 0.0085871 Phosphatidylethanolamine (14-methyl-hexadecanoyl, anteiso-C17) + 0.0085871 Phosphatidylethanolamine (15-methyl-hexadecanoyl, iso-C17) + 0.0085871 Phosphatidylglycerol (dioctadecanoyl, n-C18:0) + 0.0085871 Phosphatidylglycerol (14-methyl-hexadecanoyl, anteiso-C17) + 0.0085871 Phosphatidylglycerol (15-methyl-hexadecanoyl, iso-C17) + 0.17619 L-phenylalanine + 0.0079397 Protoheme + 0.16103 L-proline + Protein biosynthesis + 0.0079397 Putrescine + 0.0079397 Pyridoxal 5-phosphate + 0.0079397 Ubiquinone-8 + 0.0079397 Riboflavin + RNA transcription + 0.21675 L-serine + 0.0079397 Siroheme + 0.0079397 sulfate + 0.0079397 Spermidine + 0.0018061 Stearoyllipoteichoic acid (n=24), linked, unsubstituted + 0.0018061 Stearoyllipoteichoic acid (n=24), linked, N-acetyl-D-glucosamine + 0.0018061 Stearoyllipoteichoic acid (n=24), linked, D-alanine substituted + 0.0018061 Stearoyllipoteichoic acid (n=24), linked, glucose substituted + 0.0018061 minor teichoic acid (acetylgalactosamine glucose phosphate, n=30) + 0.001806 teichuronic acid (GlcA + GalNac, 45 repeating unit) + 0.0079397 5,6,7,8-Tetrahydrofolate + 0.0079397 Thiamine diphosphate + 0.18684 L-threonine + 0.054496 L-tryptophan + 0.11104 L-tyrosine + 0.0018061 Undecaprenyl diphosphate + 0.001806 UDP-D-glucuronate + 0.028225 UTP + 0.30772 L-valine + 0.0079397 Zinc => 0.0072242 Peptidoglycan polymer (n-1 subunits) + 41.257 ADP + 0.0079397 apoprotein + Produced biomass + 0.0079397 Cobinamide + 0.0079397 5,6-Dimethylbenzimidazole + 45.354 Water + 41.2491 hydrogenphosphate + 0.1849 Diphosphate